UMP biosynthesis via de novo pathway in Actinocatenispora sera

Class: Pyrimidine metabolism. Proteins placed by automatic annotation (unreviewed entries).

Sub-pathway: (S)-dihydroorotate from bicarbonate
Step 1 of 3: carbamoyl-phosphate synthase (glutamine-hydrolyzing) (EC 6.3.5.5); glutaminase (EC 3.5.1.2). Genes: carA (Asera_46760, A0A810L905)
  hydrogencarbonate + L-glutamine + 2 ATP + H2O = carbamoyl phosphate + L-glutamate + 2 ADP + phosphate + 2 H(+) [RHEA:18633]
  L-glutamine + H2O = L-glutamate + NH4(+) [RHEA:15889]
Step 1 of 3: carbamoyl-phosphate synthase (glutamine-hydrolyzing) (EC 6.3.5.5); carbamoyl-phosphate synthase (ammonia) (EC 6.3.4.16). Genes: carB (Asera_46750, A0A810L5R0)
  hydrogencarbonate + L-glutamine + 2 ATP + H2O = carbamoyl phosphate + L-glutamate + 2 ADP + phosphate + 2 H(+) [RHEA:18633]
  hydrogencarbonate + NH4(+) + 2 ATP = carbamoyl phosphate + 2 ADP + phosphate + 2 H(+) [RHEA:18029]
Step 2 of 3: aspartate carbamoyltransferase (EC 2.1.3.2). Genes: pyrB (Asera_46780, A0A810L4T0)
  carbamoyl phosphate + L-aspartate = N-carbamoyl-L-aspartate + phosphate + H(+) [RHEA:20013]
Step 3 of 3: dihydroorotase (EC 3.5.2.3). Genes: pyrC (Asera_46770, A0A810L645)
  (S)-dihydroorotate + H2O = N-carbamoyl-L-aspartate + H(+) [RHEA:24296]

Sub-pathway: orotate from (S)-dihydroorotate (quinone route)
Step 1 of 1: dihydroorotate dehydrogenase (quinone) (EC 1.3.5.2). Genes: pyrD (Asera_46740, A0A810L8A9)
  (S)-dihydroorotate + a quinone = orotate + a quinol [RHEA:30187]

Sub-pathway: UMP from orotate
Step 1 of 2: orotate phosphoribosyltransferase (EC 2.4.2.10). Genes: pyrE_1 (Asera_09480, A0A810KUI8), pyrE_2 (Asera_61640, A0A810LCU1)
  orotidine 5'-phosphate + diphosphate = orotate + 5-phospho-alpha-D-ribose 1-diphosphate [RHEA:10380]
Step 2 of 2: orotidine-5'-phosphate decarboxylase (EC 4.1.1.23). Genes: pyrF (Asera_46730, A0A810L6N0)
  orotidine 5'-phosphate + H(+) = UMP + CO2 [RHEA:11596]
